Vitamin B6 metabolism - Myroides odoratimimus
KEGG pathway mod00750
Organism: Myroides odoratimimus (Prokaryotes > Bacteria > Bacteroidota > Myroides)
Projected from a reference pathway through KEGG orthologs, so not all of it need apply to this organism.
Class: Metabolism > Metabolism of cofactors and vitamins

## Reactions
- 2-Oxo-3-hydroxy-4-phosphobutanoate <=> O-Phospho-4-hydroxy-L-threonine. O-Phospho-4-hydroxy-L-threonine + 2-Oxoglutarate <=> 2-Oxo-3-hydroxy-4-phosphobutanoate + L-Glutamate (R05085, EC 2.6.1.52). Catalysed by phosphoserine aminotransferase: AS202_10245.
- 3-Amino-2-oxopropyl phosphate => Pyridoxine phosphate. 3-Amino-2-oxopropyl phosphate + 1-Deoxy-D-xylulose 5-phosphate <=> Pyridoxine phosphate + Orthophosphate + 2 H2O (R05838, EC 2.6.99.2). Catalysed by pyridoxine 5-phosphate synthase: AS202_08335.
- Pyridoxine phosphate => Pyridoxal phosphate. Pyridoxine phosphate + Oxygen <=> Hydrogen peroxide + Pyridoxal phosphate (R00278, EC 1.4.3.5). Catalysed by pyridoxamine 5'-phosphate oxidase: AS202_17595.
- O-Phospho-4-hydroxy-L-threonine => 4-Hydroxy-L-threonine. O-Phospho-4-hydroxy-L-threonine + H2O <=> 4-Hydroxy-L-threonine + Orthophosphate (R05086, EC 4.2.3.1). Catalysed by threonine synthase: AS202_13125.
- Pyridoxal => Pyridoxal phosphate. ATP + Pyridoxal <=> ADP + Pyridoxal phosphate (R00174, EC 2.7.1.35). Catalysed by pyridoxine kinase: AS202_11310.
- Pyridoxine <=> Pyridoxal. Pyridoxine + Oxygen <=> Pyridoxal + Hydrogen peroxide (R01711, EC 1.4.3.5). Catalysed by pyridoxamine 5'-phosphate oxidase: AS202_17595.
- Pyridoxine => Pyridoxine phosphate. ATP + Pyridoxine <=> ADP + Pyridoxine phosphate (R01909, EC 2.7.1.35). Catalysed by pyridoxine kinase: AS202_11310.
- Pyridoxamine phosphate => Pyridoxal phosphate. Pyridoxamine phosphate + H2O + Oxygen <=> Pyridoxal phosphate + Ammonia + Hydrogen peroxide (R00277, EC 1.4.3.5). Catalysed by pyridoxamine 5'-phosphate oxidase: AS202_17595.
- Pyridoxamine <=> Pyridoxal. Pyridoxamine + H2O + Oxygen <=> Pyridoxal + Ammonia + Hydrogen peroxide (R01710, EC 1.4.3.5). Catalysed by pyridoxamine 5'-phosphate oxidase: AS202_17595.
- Pyridoxamine => Pyridoxamine phosphate. ATP + Pyridoxamine <=> ADP + Pyridoxamine phosphate (R02493, EC 2.7.1.35). Catalysed by pyridoxine kinase: AS202_11310.
